Protein translocation > nucleus > nucleocytoplasmic transport > nuclear pore complex (NPC) > inner ring
Glycine max, MapMan bin assignment (PLAZA 5.0)

Identifier: 23.5.1.1.2
Parent bin: Protein translocation > nucleus > nucleocytoplasmic transport > nuclear pore complex (NPC)
Child terms with annotated genes: Protein translocation > nucleus > nucleocytoplasmic transport > nuclear pore complex (NPC) > inner ring > scaffold nucleoporin (NUP205) (1); Protein translocation > nucleus > nucleocytoplasmic transport > nuclear pore complex (NPC) > inner ring > scaffold nucleoporin (NUP188) (3); Protein translocation > nucleus > nucleocytoplasmic transport > nuclear pore complex (NPC) > inner ring > scaffold nucleoporin (NUP155) (2); Protein translocation > nucleus > nucleocytoplasmic transport > nuclear pore complex (NPC) > inner ring > scaffold nucleoporin (CPR5) (1)

Protein translocation > nucleus > nucleocytoplasmic transport > nuclear pore complex (NPC) > inner ring > scaffold nucleoporin (NUP205) (1):
LOC100777616

Protein translocation > nucleus > nucleocytoplasmic transport > nuclear pore complex (NPC) > inner ring > scaffold nucleoporin (NUP188) (3):
LOC100806289, Glyma.11G098551, LOC100796560

Protein translocation > nucleus > nucleocytoplasmic transport > nuclear pore complex (NPC) > inner ring > scaffold nucleoporin (NUP155) (2):
LOC100794352, LOC100798527

Protein translocation > nucleus > nucleocytoplasmic transport > nuclear pore complex (NPC) > inner ring > scaffold nucleoporin (CPR5) (1):
LOC100791857
